Fatty acid beta-oxidation in Paenacidovorax monticola

Class: Lipid metabolism. Proteins placed by automatic annotation (unreviewed entries).

Member: 3-hydroxyacyl-CoA dehydrogenase (EC 1.1.1.35). Genes: H9L24_12470 (A0A7H0HBL6), H9L24_03350 (A0A7H0HHI1), H9L24_04605 (A0A7H0HI19)
  a (3S)-3-hydroxyacyl-CoA + NAD(+) = a 3-oxoacyl-CoA + NADH + H(+) [RHEA:22432]
Other members. Genes: H9L24_03765 (A0A7H0HHN5)
